Organism: Cenchrus purpureus
Source: MapMan bin assignment (PLAZA 5.0)

Genes assigned to this bin (5):
GWHGAORA004709, GWHGAORA004801, GWHGAORA016045, GWHGAORA039713, GWHGAORA059028

MapMan bin: RNA biosynthesis > RNA polymerase II-dependent transcription > transcription initiation > TFIIa basal transcription factor heterodimer > small subunit
Identifier: 15.3.3.1.2
Parent bin: RNA biosynthesis > RNA polymerase II-dependent transcription > transcription initiation > TFIIa basal transcription factor heterodimer
